A KEGG organism pathway
Organism: Sporomusa carbonis (Prokaryotes > Bacteria > other Bacillota > Sporomusa)
Genes are placed on KEGG's reference pathway by orthology. The organism may not use every step.

## Reaction sequence 1
Step 1: alpha-D-Glucose => alpha-D-Glucose 6-phosphate. ATP + alpha-D-Glucose <=> ADP + alpha-D-Glucose 6-phosphate (R01786, EC 2.7.1.1). Catalysed by hexokinase: SCACP_28740.
Step 2: alpha-D-Glucose 6-phosphate <=> D-Fructose 6-phosphate (R13199, EC 5.3.1.9). Catalysed by glucose-6-phosphate isomerase: pgi (SCACP_31790).
Step 3: D-Fructose 6-phosphate => D-Fructose 1,6-bisphosphate. ATP + D-Fructose 6-phosphate <=> ADP + D-Fructose 1,6-bisphosphate (R00756, EC 2.7.1.11). Catalysed by 6-phosphofructokinase 1: pfkA (SCACP_07110); ATP-dependent phosphofructokinase / diphosphate-dependent phosphofructokinase: pfp (SCACP_03990).
Step 4: D-Fructose 1,6-bisphosphate <=> Glycerone phosphate + D-Glyceraldehyde 3-phosphate (R01068, EC 4.1.2.13). Catalysed by fructose-bisphosphate aldolase, class II: kbaY (SCACP_20260), fba (SCACP_23440).
Step 5: Glycerone phosphate <=> D-Glyceraldehyde 3-phosphate. D-Glyceraldehyde 3-phosphate <=> Glycerone phosphate (R01015, EC 5.3.1.1). Catalysed by triosephosphate isomerase (TIM): tpiA (SCACP_30770).
Step 6: D-Glyceraldehyde 3-phosphate <=> 3-Phospho-D-glyceroyl phosphate. D-Glyceraldehyde 3-phosphate + Orthophosphate + NAD+ <=> 3-Phospho-D-glyceroyl phosphate + NADH + H+ (R01061, EC 1.2.1.12). Catalysed by glyceraldehyde 3-phosphate dehydrogenase (phosphorylating): gap (SCACP_30790).
Step 7: 3-Phospho-D-glyceroyl phosphate <=> 3-Phospho-D-glycerate. ATP + 3-Phospho-D-glycerate <=> ADP + 3-Phospho-D-glyceroyl phosphate (R01512, EC 2.7.2.3). Catalysed by phosphoglycerate kinase: pgk (SCACP_30780).
Step 8: 3-Phospho-D-glycerate <=> 2-Phospho-D-glycerate. 2-Phospho-D-glycerate <=> 3-Phospho-D-glycerate (R01518, EC 5.4.2.12). Catalysed by 2,3-bisphosphoglycerate-independent phosphoglycerate mutase: gpmI_2 (SCACP_30760).
Step 9: 2-Phospho-D-glycerate <=> Phosphoenolpyruvate. 2-Phospho-D-glycerate <=> Phosphoenolpyruvate + H2O (R00658, EC 4.2.1.11). Catalysed by enolase 1/2/3: eno (SCACP_30750).
Step 10: Phosphoenolpyruvate => Pyruvate. ATP + Pyruvate <=> ADP + Phosphoenolpyruvate (R00200, EC 2.7.1.40). Catalysed by pyruvate kinase: pyk (SCACP_22400).

## Reaction sequence 2
Step 1: Oxaloacetate => Phosphoenolpyruvate. ATP + Oxaloacetate <=> ADP + Phosphoenolpyruvate + CO2 (R00341, EC 4.1.1.49). Catalysed by phosphoenolpyruvate carboxykinase (ATP): pckA (SCACP_24160).
Step 2: Phosphoenolpyruvate <=> 2-Phospho-D-glycerate. Reaction R00658 (eno), as in step 9 of reaction sequence 1.
Step 3: 2-Phospho-D-glycerate <=> 3-Phospho-D-glycerate. Reaction R01518 (gpmI_2), as in step 8 of reaction sequence 1.
Step 4: 3-Phospho-D-glycerate <=> 3-Phospho-D-glyceroyl phosphate. Reaction R01512 (pgk), as in step 7 of reaction sequence 1.
Step 5: 3-Phospho-D-glyceroyl phosphate <=> D-Glyceraldehyde 3-phosphate. Reaction R01061 (gap), as in step 6 of reaction sequence 1.
Step 6: D-Glyceraldehyde 3-phosphate <=> Glycerone phosphate. Reaction R01015 (tpiA), as in step 5 of reaction sequence 1.
Step 7: Glycerone phosphate + D-Glyceraldehyde 3-phosphate <=> D-Fructose 1,6-bisphosphate. Reaction R01068 (kbaY, fba), as in step 4 of reaction sequence 1.
Step 8: D-Fructose 1,6-bisphosphate => D-Fructose 6-phosphate. D-Fructose 1,6-bisphosphate + H2O <=> D-Fructose 6-phosphate + Orthophosphate (R00762, EC 3.1.3.11). Catalysed by fructose-1,6-bisphosphatase II: glpX (SCACP_03130).

## Reaction sequence 3 (genes listed for only part of it)
Step 1: Pyruvate + Thiamin diphosphate => 2-(alpha-Hydroxyethyl)thiamine diphosphate. Reaction R00014. No gene is listed for this step.
Step 2: 2-(alpha-Hydroxyethyl)thiamine diphosphate + Enzyme N6-(lipoyl)lysine => [Dihydrolipoyllysine-residue acetyltransferase] S-acetyldihydrolipoyllysine + Thiamin diphosphate. Reaction R03270. No gene is listed for this step.
Step 3: [Dihydrolipoyllysine-residue acetyltransferase] S-acetyldihydrolipoyllysine <=> Acetyl-CoA + Enzyme N6-(dihydrolipoyl)lysine. Acetyl-CoA + Enzyme N6-(dihydrolipoyl)lysine <=> CoA + [Dihydrolipoyllysine-residue acetyltransferase] S-acetyldihydrolipoyllysine (R02569, EC 2.3.1.12). Catalysed by pyruvate dehydrogenase E2 component (dihydrolipoyllysine-residue acetyltransferase): pdhC (SCACP_24370).
- Alternative to steps 1-3: Pyruvate => Acetyl-CoA. Pyruvate + CoA + NAD+ <=> Acetyl-CoA + CO2 + NADH + H+ (R00209, EC 1.2.1.104). Catalysed by dihydrolipoyl dehydrogenase: sthA (SCACP_09160), pdhD (SCACP_24360), lpd (SCACP_38760); pyruvate dehydrogenase E2 component (dihydrolipoyllysine-residue acetyltransferase): pdhC. Alternatively: 2 Reduced ferredoxin + Acetyl-CoA + CO2 + 2 H+ <=> 2 Oxidized ferredoxin + Pyruvate + CoA (R01196, EC 1.2.7.1, 1.2.7.11). Catalysed by pyruvate ferredoxin oxidoreductase alpha subunit: porA (SCACP_34090); pyruvate ferredoxin oxidoreductase beta subunit: SCACP_34080; pyruvate ferredoxin oxidoreductase delta subunit: SCACP_10020, napF_3 (SCACP_34100); pyruvate ferredoxin oxidoreductase gamma subunit: padE_2 (SCACP_34110); 2-oxoglutarate/2-oxoacid ferredoxin oxidoreductase subunit alpha: korA_1 (SCACP_06410), padG (SCACP_12670), korA_2 (SCACP_14840), korA_3 (SCACP_17520); 2-oxoglutarate/2-oxoacid ferredoxin oxidoreductase subunit beta: SCACP_06420, korB_1 (SCACP_12680), SCACP_14850, korB_2 (SCACP_17510); pyruvate-ferredoxin/flavodoxin oxidoreductase: SCACP_04870, SCACP_11940, SCACP_33690. Alternatively: Pyruvate + CoA + Oxidized flavodoxin <=> Acetyl-CoA + CO2 + Reduced flavodoxin (R10866, EC 1.2.8.1). Catalysed by pyruvate-ferredoxin/flavodoxin oxidoreductase: SCACP_04870, SCACP_11940, SCACP_33690.
Step 4: Enzyme N6-(dihydrolipoyl)lysine <=> Enzyme N6-(lipoyl)lysine. Enzyme N6-(dihydrolipoyl)lysine + NAD+ <=> Enzyme N6-(lipoyl)lysine + NADH + H+ (R07618, EC 1.8.1.4). Catalysed by dihydrolipoyl dehydrogenase: sthA, pdhD, lpd.

## Further reactions
- beta-D-Glucose => beta-D-Glucose 6-phosphate. ATP + beta-D-Glucose <=> ADP + beta-D-Glucose 6-phosphate (R01600, EC 2.7.1.1). Catalysed by hexokinase: SCACP_28740.
- alpha-D-Glucose 6-phosphate <=> beta-D-Glucose 6-phosphate (R02739, EC 5.3.1.9). Catalysed by glucose-6-phosphate isomerase: pgi.
- alpha-D-Glucose 6-phosphate <=> beta-D-Fructose 6-phosphate (R02740, EC 5.3.1.9). Catalysed by glucose-6-phosphate isomerase: pgi.
- D-Fructose 6-phosphate <=> D-Fructose 1,6-bisphosphate. Diphosphate + D-Fructose 6-phosphate <=> Orthophosphate + D-Fructose 1,6-bisphosphate (R00764, EC 2.7.1.90). Catalysed by ATP-dependent phosphofructokinase / diphosphate-dependent phosphofructokinase: pfp.
- Pyruvate <=> Phosphoenolpyruvate. ATP + Pyruvate + Orthophosphate <=> AMP + Phosphoenolpyruvate + Diphosphate (R00206, EC 2.7.9.1). Catalysed by pyruvate, orthophosphate dikinase: ppdK (SCACP_09490).
- Acetate => Acetyl-CoA. ATP + Acetate + CoA <=> AMP + Diphosphate + Acetyl-CoA (R00235, EC 6.2.1.1). Catalysed by acetyl-CoA synthetase: acsA (SCACP_09770).
- D-Glucose 1-phosphate <=> alpha-D-Glucose 6-phosphate (R00959, EC 5.4.2.2). Catalysed by phosphoglucomutase: pgm (SCACP_33970); phosphomannomutase / phosphoglucomutase: algC_2 (SCACP_37700).

This pathway is Glycolysis / Gluconeogenesis - Sporomusa carbonis.
KEGG pathway scao00010
Class: Metabolism > Carbohydrate metabolism

## Modules complete in this genome
- Glycolysis, core module involving three-carbon compounds (M00002)
- Gluconeogenesis, oxaloacetate => fructose-6P (M00003)
- Glycolysis (Embden-Meyerhof pathway), glucose => pyruvate (M00001)
- Pyruvate oxidation, pyruvate => acetyl-CoA (M00307)
